Organism: Setaria viridis
Source: MapMan bin assignment (PLAZA 5.0)

Genes assigned to this bin (6):
LOC117846593, LOC117836825, LOC117860625, LOC117857282, LOC117847376, LOC117845042

MapMan bin: RNA processing > organelle machinery > RNA modification > C-to-U RNA editing > RNA editing factor (ORRM)
Identifier: 16.11.3.3.2
Parent bin: RNA processing > organelle machinery > RNA modification > C-to-U RNA editing
